Organism: Varanus komodoensis. Proteins placed by automatic annotation (unreviewed entries).

Sub-pathway: D-glyceraldehyde 3-phosphate and acetaldehyde from 2-deoxy-alpha-D-ribose 1-phosphate
Step 2 of 2: deoxyribose-phosphate aldolase (EC 4.1.2.4). Genes: ENSVKKG00000010830.1 (A0A8D2L2J6)
  2-deoxy-D-ribose 5-phosphate = D-glyceraldehyde 3-phosphate + acetaldehyde [RHEA:12821]

Pathway: 2-deoxy-D-ribose 1-phosphate degradation (carbohydrate degradation) in Varanus komodoensis.
